Galactose metabolism in Parabacteroides distasonis ERR2230146
Subsystem of AGORA2 Parabacteroides distasonis ERR2230146, a genome-scale metabolic model of Parabacteroides distasonis ERR2230146, version 2.01. It holds 5 reactions and 15 genes.
Reactions are grouped by the subsystem they have in other AGORA2 strains.

1. b-galactosidase, EC 3.2.1.23
   H2O + Lactose -> D-Galactose + D-glucose  (cytoplasm)
   Genes: ERR2230146.contigs.RAST.CDS.1698 or ERR2230146.contigs.RAST.CDS.1432 or ERR2230146.contigs.RAST.CDS.1590 or ERR2230146.contigs.RAST.CDS.2442 or ERR2230146.contigs.RAST.CDS.3275 or ERR2230146.contigs.RAST.CDS.1194 or ERR2230146.contigs.RAST.CDS.282 or ERR2230146.contigs.RAST.CDS.1699 or ERR2230146.contigs.RAST.CDS.1613 or ERR2230146.contigs.RAST.CDS.2185 or ERR2230146.contigs.RAST.CDS.1589 or ERR2230146.contigs.RAST.CDS.2639
   MetaNetX MNXR93705

2. Galactokinase, EC 2.7.1.6
   ATP + D-Galactose -> ADP + D-galactopyranose 1-phosphate + H+  (cytoplasm)
   Genes: ERR2230146.contigs.RAST.CDS.4310
   MetaNetX MNXR32659

3. UDPglucose-Hexose-1-Phosphate Uridylyltransferase, EC 2.7.7.12
   D-galactopyranose 1-phosphate + UDPglucose <-> D-Glucose 1-phosphate + UDP-D-galactose(2-)  (cytoplasm)
   KEGG R00955; MetaNetX MNXR105090

4. UTP-Glucose-1-Phosphate Uridylyltransferase, EC 2.7.7.9
   D-Glucose 1-phosphate + H+ + UTP <-> Diphosphate + UDPglucose  (cytoplasm)
   MetaNetX MNXR69105

5. UDPglucose 4-Epimerase, EC 5.1.3.2
   UDPglucose <-> UDP-D-galactose(2-)  (cytoplasm)
   Genes: ERR2230146.contigs.RAST.CDS.1382 or ERR2230146.contigs.RAST.CDS.1215
   KEGG R00291; MetaNetX MNXR105057